Urea cycle in Mesorhizobium tamadayense

Class: Nitrogen metabolism. Proteins placed by automatic annotation (unreviewed entries).

Sub-pathway: L-ornithine and urea from L-arginine
Step 1 of 1: arginase (EC 3.5.3.1). Genes: rocF (EH240_12185, A0A3P3FVU6)
  L-arginine + H2O = urea + L-ornithine [RHEA:20569]
